(S)-3-hydroxy-3-methylglutaryl-CoA degradation in Kangsaoukella pontilimi

Class: Metabolic intermediate metabolism. Proteins placed by automatic annotation (unreviewed entries).

Sub-pathway: acetoacetate from (S)-3-hydroxy-3-methylglutaryl-CoA
Step 1 of 1: hydroxymethylglutaryl-CoA lyase (EC 4.1.3.4). Genes: GQ651_07975 (A0A7C9IHM5)
  (3S)-3-hydroxy-3-methylglutaryl-CoA = acetoacetate + acetyl-CoA [RHEA:24404]
